Protoheme biosynthesis in Rhodovulum imhoffii

Class: Porphyrin-containing compound metabolism. Proteins placed by automatic annotation (unreviewed entries).

Sub-pathway: protoheme from protoporphyrin-IX
Step 1 of 1: protoporphyrin ferrochelatase (EC 4.98.1.1); coproporphyrin ferrochelatase (EC 4.99.1.9). Genes: hemH (C8N32_12237, A0A2T5BP75)
  heme b + 2 H(+) = protoporphyrin IX + Fe(2+) [RHEA:22584]
  Fe-coproporphyrin III + 2 H(+) = coproporphyrin III + Fe(2+) [RHEA:49572]
